Gut microbiome atlas model msp_1997: Pentose phosphate pathway
Organism: unclassified Ruminococcaceae (metagenomic species pangenome msp_1997)
9 reactions.
The model file names no subsystems; reactions are grouped by the subsystem or pathway that their identifiers have in BiGG, VMH, KEGG or MetaCyc, so a group may be only a fragment of its pathway.

1. ATP:D-ribose 5-phosphotransferase, EC 2.7.1.15
   ATP + D-Ribose => ADP + ribose-5-phosphate  (cytosol)

2. ATP:D-ribose-5-phosphate pyrophosphotransferase, EC 2.7.6.1
   ATP + ribose-5-phosphate => AMP + PRPP  (cytosol)

3. D-Ribose-5-phosphate ketol-isomerase, EC 5.3.1.6
   ribose-5-phosphate <=> D-Ribulose5-phosphate  (cytosol)

4. D-Ribose 1,5-phosphomutase, EC 5.4.2.2, 5.4.2.7
   Ribose 1-phosphate <=> ribose-5-phosphate  (cytosol)

5. ATP:2-dehydro-3-deoxy-D-gluconate 6-phosphotransferase, EC 2.7.1.45
   ATP + 2-keto-3-deoxygluconate => ADP + 2-Keto-3-deoxy-6-phosphogluconate  (cytosol)

6. 2-dehydro-3-deoxy-D-gluconate-6-phosphate, EC 4.1.2.14
   2-Keto-3-deoxy-6-phosphogluconate <=> Pyruvate + Glyceraldehyde3-phosphate  (cytosol)

7. Sedoheptulose-7-phosphate:D-glyceraldehyde-3-phosphate, EC 2.2.1.1
   Glyceraldehyde3-phosphate + Sedoheptulose7-phosphate => ribose-5-phosphate + D-Xylulose5-phosphate  (cytosol)

8. 2-Deoxy-D-ribose 1-phosphate 1,5-phosphomutase, EC 5.4.2.7
   deoxyribose-1-phosphate <=> deoxyribose-5-phosphate  (cytosol)

9. Deoxyribokinase, EC 2.7.1.15
   ADP + deoxyribose-5-phosphate <=> ATP + Thyminose  (cytosol)